Organism: Triticum dicoccoides
Source: MapMan bin assignment (PLAZA 5.0)

Genes assigned to this bin (7):
LOC119323242, TRIDC6BG036120, LOC119302386, TRIDC5BG021990, TRIDC2BG003610, TRIDC2AG043070, TRIDC3BG011620

MapMan bin: Cell cycle organisation > cell cycle control > regulation > MuvB/DREAM regulatory complexes > E2F-DP dimer > component E2F
Identifier: 13.1.2.1.4.1
Parent bin: Cell cycle organisation > cell cycle control > regulation > MuvB/DREAM regulatory complexes > E2F-DP dimer
